Osmoregulated periplasmic glucan (OPG) biosynthesis in Martelella radicis

Class: Glycan metabolism. Proteins placed by automatic annotation (unreviewed entries).

Other members. Genes: GGR30_000857 (A0A7W6KGR7), GGR30_000908 (A0A7W6P892)
